A KEGG organism pathway
Organism: Phaseolus vulgaris (common bean) (Eukaryotes > Plants > Eudicots > Pea family)
Projected from a reference pathway through KEGG orthologs, so not all of it need apply to this organism.

Genes:
137813878: aladin [K14320]
137824381: zinc finger CCCH domain-containing protein 46 [K14321]
GLE1 (137815197): mRNA export factor GLE1 [K18723]
LOS4 (137836945): DEAD-box ATP-dependent RNA helicase 38 [K18655; EC 5.6.2.7]
137806290: protein RAE1-like [K14298]
137832811: protein RAE1 isoform X1 [K14298]
SAR3 (137826450): nuclear pore complex protein NUP96 [K14297]
137835223: nuclear pore complex protein NUP98A isoform X1 [K14297]
LNO1 (137827685): nuclear pore complex protein NUP214 isoform X1 [K14317]
MOS7 (137815044): nuclear pore complex protein NUP88 [K14318]
RANGAP2 (137828744): RAN GTPase-activating protein 2 [K14319]
RANGAP1 (137829713): RAN GTPase-activating protein 1 [K14319]
137808284: SUMO-conjugating enzyme SCE1-like [K10577]
137810087: SUMO-conjugating enzyme SCE1 [K10577]
SAR1 (137830249): nuclear pore complex protein NUP160 isoform X1 [K14303]
137813538: nuclear pore complex protein NUP85 [K14304]
137828724: protein transport protein SEC13 homolog B-like [K14004]
137830677: protein transport protein SEC13 homolog B [K14004]
137830680: protein transport protein SEC13 homolog B-like [K14004]
137818406: nuclear pore complex protein NUP107 isoform X1 [K14301]
137824083: nuclear pore complex protein NUP133 [K14300]
SEH1H (137811473): protein SEH1 [K14299]
137807414: nuclear pore complex protein NUP43 [K14305]
137810150: nuclear pore complex protein NUP58 isoform X1 [K14307]
137815240: nuclear pore complex protein NUP54 [K14308]
EMB3142 (137820640): nuclear pore complex protein NUP205 isoform X1 [K14310]
137827670: uncharacterized protein [K14311]
NUP155 (137812958): nuclear pore complex protein NUP155 [K14312]
137836005: nuclear pore complex protein NUP93A-like [K14309]
137835925: nuclear pore complex protein NUP35 [K14313]
137832404: uncharacterized protein [K14315]
EMB3012 (137836669): nuclear pore complex protein GP210 [K14314]
137837288: uncharacterized protein [K20724]
NUA (137834956): nuclear-pore anchor isoform X1 [K09291]
137811383: uncharacterized protein isoform X1 [K14295]
137806989: importin subunit alpha-2-like [K15042]
137814902: importin subunit alpha-4-like isoform X1 [K15042]
137814918: importin subunit alpha-like [K15042]
137822874: importin subunit alpha-2 [K15042]
137829600: importin subunit alpha-9 [K15042]
137830067: importin subunit alpha-2-like [K15042]
137812761: importin subunit beta-1-like isoform X1 [K14293]
137823161: importin subunit beta-1-like [K14293]
TRN1 (137828786): transportin-1 isoform X1 [K18752]
MOS14 (137807820): transportin MOS14 [K15436]
137813730: transportin MOS14 isoform X1 [K15436]
137832879: uncharacterized protein [K20221]
EMB2734 (137812125): uncharacterized protein isoform X1 [K20222]
137813934: uncharacterized protein [K20222]
137814936: uncharacterized protein [K20222]
137823326: importin beta-like SAD2 [K20223]
137828774: importin beta-like SAD2 [K20223]
137806301: uncharacterized protein [K20224]
137823735: uncharacterized protein isoform X1 [K25201]
137821013: uncharacterized protein [K13151]
137810307: protein EXPORTIN 1A-like [K14290]
137810857: protein EXPORTIN 1A [K14290]
137831912: exportin-2-like [K18423]
137831914: exportin-2 [K18423]
137820421: exportin-T isoform X1 [K14288]
137831830: uncharacterized protein isoform X1 [K25203]
HST (137831742): protein HASTY 1 [K14289]
137821096: uncharacterized protein isoform X1 [K18460]
137830478: uncharacterized protein isoform X1 [K18460]
137807494: GTP-binding nuclear protein Ran1A-like isoform X1 [K07936]
137820053: GTP-binding nuclear protein Ran-3 [K07936]
137820054: GTP-binding nuclear protein Ran-3 [K07936]
137820055: GTP-binding nuclear protein Ran-3-like isoform X1 [K07936]
137829652: elongation factor 1-alpha-like [K03231]
137837170: elongation factor 1-alpha [K03231]
137837309: elongation factor 1-alpha [K03231]
137821878: uncharacterized protein [K14291]
ABH1 (137813621): nuclear cap-binding protein subunit 1 [K12882]
CBP20 (137835444): nuclear cap-binding protein subunit 2 [K12883]
NMD3 (137819736): uncharacterized protein [K07562]
Y14 (137810265): RNA-binding protein Y14 [K12876]
137818240: protein mago nashi homolog [K12877]
137832352: protein mago nashi homolog [K12877]
EIF4A-III (137821317): eukaryotic initiation factor 4A-3 [K13025; EC 5.6.2.7]
137815145: uncharacterized protein [K12875]
SAP18 (137818775): histone deacetylase complex subunit SAP18 isoform X1 [K14324]
SR45 (137835055): serine/arginine-rich splicing factor SR45 [K14325]
137832845: uncharacterized protein [K13114]
137806001: THO complex subunit 4B-like [K12881]
ALY4 (137814959): THO complex subunit 4D [K12881]
137816985: THO complex subunit 4A-like [K12881]
137823434: THO complex subunit 4B-like isoform X1 [K12881]
137820125: regulator of nonsense transcripts UPF2 [K14327]
137832922: regulator of nonsense transcripts UPF3-like [K14328]
UPF3 (137834567): regulator of nonsense transcripts UPF3 isoform X1 [K14328]
137813326: DEAD-box ATP-dependent RNA helicase 15-like isoform X1 [K12812; EC 5.6.2.7]
137818211: DEAD-box ATP-dependent RNA helicase 15 isoform X1 [K12812; EC 5.6.2.7]
137822718: DEAD-box ATP-dependent RNA helicase 15-like isoform X1 [K12812; EC 5.6.2.7]
137807432: uncharacterized protein [K13171]
PYM (137812266): partner of Y14 and mago [K14294]
THO1 (137834607): THO complex subunit 1 [K12878]
THO2 (137812985): THO complex subunit 2 [K12879]
137816500: THO complex subunit 5B [K13174]
137820643: THO complex subunit 5A [K13174]
DWA1 (137807212): THO complex subunit 6 isoform X1 [K13175]
137832518: THO complex subunit 7A-like [K13176]
TEX1 (137831407): THO complex subunit 3 [K12880]

Name of this pathway: Nucleocytoplasmic transport - Phaseolus vulgaris (common bean)
KEGG pathway pvu03013
Class: Genetic Information Processing > Translation
